Organism: Acetoanaerobium noterae. Proteins placed by automatic annotation (unreviewed entries).

Sub-pathway: acetyl-CoA from acetate
Step 1 of 2: acetate kinase (EC 2.7.2.1). Genes: ackA (SAMN02745120_2209, A0A1T5CIY0)
  acetate + ATP = acetyl phosphate + ADP [RHEA:11352]

Pathway: acetyl-CoA biosynthesis (metabolic intermediate biosynthesis) in Acetoanaerobium noterae.
